A KEGG organism pathway
Organism: Serratia plymuthica AS9 (Prokaryotes > Bacteria > Enterobacteria > Serratia)
Genes are placed on KEGG's reference pathway by orthology. The organism may not use every step.

[Reaction sequence 1]
1. Acetyl-[acyl-carrier protein] + Malonyl-[acyl-carrier protein] => Acetoacetyl-[acp]. Acetyl-[acyl-carrier protein] + Malonyl-[acyl-carrier protein] <=> Acetoacetyl-[acp] + CO2 + Acyl-carrier protein (R04355, EC 2.3.1.179, 2.3.1.41). Catalysed by 3-oxoacyl-[acyl-carrier-protein] synthase I: SerAS9_0824, SerAS9_3559; 3-oxoacyl-[acyl-carrier-protein] synthase II: SerAS9_0827, SerAS9_1853, SerAS9_4046, SerAS9_1721.
2. Acetoacetyl-[acp] <=> (3R)-3-Hydroxybutanoyl-[acyl-carrier protein]. (3R)-3-Hydroxybutanoyl-[acyl-carrier protein] + NADP+ <=> Acetoacetyl-[acp] + NADPH + H+ (R04533, EC 1.1.1.100). Catalysed by 3-oxoacyl-[acyl-carrier protein] reductase: SerAS9_0087, SerAS9_0559, SerAS9_0826, SerAS9_1851, SerAS9_4279, SerAS9_3921, SerAS9_4541.
3. (3R)-3-Hydroxybutanoyl-[acyl-carrier protein] <=> But-2-enoyl-[acyl-carrier protein]. (3R)-3-Hydroxybutanoyl-[acyl-carrier protein] <=> But-2-enoyl-[acyl-carrier protein] + H2O (R04428, EC 4.2.1.59). Catalysed by 3-hydroxyacyl-[acyl-carrier protein] dehydratase / trans-2-decenoyl-[acyl-carrier protein] isomerase: SerAS9_1723; 3-hydroxyacyl-[acyl-carrier-protein] dehydratase: SerAS9_2362, SerAS9_3968.
4. But-2-enoyl-[acyl-carrier protein] <=> Butyryl-[acp]. Butyryl-[acp] + NAD+ <=> But-2-enoyl-[acyl-carrier protein] + NADH + H+ (R04429, EC 1.3.1.9). Catalysed by enoyl-[acyl-carrier protein] reductase / trans-2-enoyl-CoA reductase (NAD+): SerAS9_1905.
5. Butyryl-[acp] + Malonyl-[acyl-carrier protein] => 3-Oxohexanoyl-[acp]. Butyryl-[acp] + Malonyl-[acyl-carrier protein] <=> 3-Oxohexanoyl-[acp] + CO2 + Acyl-carrier protein (R04952, EC 2.3.1.179, 2.3.1.41). Catalysed by 3-oxoacyl-[acyl-carrier-protein] synthase I: SerAS9_0824, SerAS9_3559; 3-oxoacyl-[acyl-carrier-protein] synthase II: SerAS9_0827, SerAS9_1853, SerAS9_4046, SerAS9_1721.
6. 3-Oxohexanoyl-[acp] <=> (3R)-3-Hydroxyhexanoyl-[acyl-carrier protein]. (3R)-3-Hydroxyhexanoyl-[acyl-carrier protein] + NADP+ <=> 3-Oxohexanoyl-[acp] + NADPH + H+ (R04953, EC 1.1.1.100). Catalysed by 3-oxoacyl-[acyl-carrier protein] reductase: SerAS9_0087, SerAS9_0559, SerAS9_0826, SerAS9_1851, SerAS9_4279, SerAS9_3921, SerAS9_4541.
7. (3R)-3-Hydroxyhexanoyl-[acyl-carrier protein] <=> trans-Hex-2-enoyl-[acp]. (3R)-3-Hydroxyhexanoyl-[acyl-carrier protein] <=> trans-Hex-2-enoyl-[acp] + H2O (R04954, EC 4.2.1.59). Catalysed by 3-hydroxyacyl-[acyl-carrier protein] dehydratase / trans-2-decenoyl-[acyl-carrier protein] isomerase: SerAS9_1723; 3-hydroxyacyl-[acyl-carrier-protein] dehydratase: SerAS9_2362, SerAS9_3968.
8. trans-Hex-2-enoyl-[acp] <=> Hexanoyl-[acp]. Hexanoyl-[acp] + NAD+ <=> trans-Hex-2-enoyl-[acp] + NADH + H+ (R04955, EC 1.3.1.9). Catalysed by enoyl-[acyl-carrier protein] reductase / trans-2-enoyl-CoA reductase (NAD+): SerAS9_1905.
9. Hexanoyl-[acp] + Malonyl-[acyl-carrier protein] => 3-Oxooctanoyl-[acp]. Hexanoyl-[acp] + Malonyl-[acyl-carrier protein] <=> 3-Oxooctanoyl-[acp] + CO2 + Acyl-carrier protein (R04957, EC 2.3.1.179, 2.3.1.41). Catalysed by 3-oxoacyl-[acyl-carrier-protein] synthase I: SerAS9_0824, SerAS9_3559; 3-oxoacyl-[acyl-carrier-protein] synthase II: SerAS9_0827, SerAS9_1853, SerAS9_4046, SerAS9_1721.
10. 3-Oxooctanoyl-[acp] <=> (3R)-3-Hydroxyoctanoyl-[acyl-carrier protein]. (3R)-3-Hydroxyoctanoyl-[acyl-carrier protein] + NADP+ <=> 3-Oxooctanoyl-[acp] + NADPH + H+ (R04536, EC 1.1.1.100). Catalysed by 3-oxoacyl-[acyl-carrier protein] reductase: SerAS9_0087, SerAS9_0559, SerAS9_0826, SerAS9_1851, SerAS9_4279, SerAS9_3921, SerAS9_4541.
11. (3R)-3-Hydroxyoctanoyl-[acyl-carrier protein] <=> trans-Oct-2-enoyl-[acp]. (3R)-3-Hydroxyoctanoyl-[acyl-carrier protein] <=> trans-Oct-2-enoyl-[acp] + H2O (R04537, EC 4.2.1.59). Catalysed by 3-hydroxyacyl-[acyl-carrier protein] dehydratase / trans-2-decenoyl-[acyl-carrier protein] isomerase: SerAS9_1723; 3-hydroxyacyl-[acyl-carrier-protein] dehydratase: SerAS9_2362, SerAS9_3968.
12. trans-Oct-2-enoyl-[acp] <=> Octanoyl-[acp]. Octanoyl-[acp] + NAD+ <=> trans-Oct-2-enoyl-[acp] + NADH + H+ (R04958, EC 1.3.1.9). Catalysed by enoyl-[acyl-carrier protein] reductase / trans-2-enoyl-CoA reductase (NAD+): SerAS9_1905.
13. Octanoyl-[acp] + Malonyl-[acyl-carrier protein] => 3-Oxodecanoyl-[acp]. Octanoyl-[acp] + Malonyl-[acyl-carrier protein] <=> 3-Oxodecanoyl-[acp] + CO2 + Acyl-carrier protein (R04960, EC 2.3.1.179, 2.3.1.41). Catalysed by 3-oxoacyl-[acyl-carrier-protein] synthase I: SerAS9_0824, SerAS9_3559; 3-oxoacyl-[acyl-carrier-protein] synthase II: SerAS9_0827, SerAS9_1853, SerAS9_4046, SerAS9_1721.
14. 3-Oxodecanoyl-[acp] <=> (3R)-3-Hydroxydecanoyl-[acyl-carrier protein]. (3R)-3-Hydroxydecanoyl-[acyl-carrier protein] + NADP+ <=> 3-Oxodecanoyl-[acp] + NADPH (R04534, EC 1.1.1.100). Catalysed by 3-oxoacyl-[acyl-carrier protein] reductase: SerAS9_0087, SerAS9_0559, SerAS9_0826, SerAS9_1851, SerAS9_4279, SerAS9_3921, SerAS9_4541.
15. (3R)-3-Hydroxydecanoyl-[acyl-carrier protein] <=> trans-Dec-2-enoyl-[acp]. (3R)-3-Hydroxydecanoyl-[acyl-carrier protein] <=> trans-Dec-2-enoyl-[acp] + H2O (R04535, EC 4.2.1.59). Catalysed by 3-hydroxyacyl-[acyl-carrier protein] dehydratase / trans-2-decenoyl-[acyl-carrier protein] isomerase: SerAS9_1723; 3-hydroxyacyl-[acyl-carrier-protein] dehydratase: SerAS9_2362, SerAS9_3968.
16. trans-Dec-2-enoyl-[acp] <=> Decanoyl-[acp]. Decanoyl-[acp] + NAD+ <=> trans-Dec-2-enoyl-[acp] + NADH + H+ (R04961, EC 1.3.1.9). Catalysed by enoyl-[acyl-carrier protein] reductase / trans-2-enoyl-CoA reductase (NAD+): SerAS9_1905.
17. Decanoyl-[acp] + Malonyl-[acyl-carrier protein] => 3-Oxododecanoyl-[acp]. Decanoyl-[acp] + Malonyl-[acyl-carrier protein] <=> 3-Oxododecanoyl-[acp] + CO2 + Acyl-carrier protein (R04963, EC 2.3.1.179, 2.3.1.41). Catalysed by 3-oxoacyl-[acyl-carrier-protein] synthase I: SerAS9_0824, SerAS9_3559; 3-oxoacyl-[acyl-carrier-protein] synthase II: SerAS9_0827, SerAS9_1853, SerAS9_4046, SerAS9_1721.
18. 3-Oxododecanoyl-[acp] <=> (3R)-3-Hydroxydodecanoyl-[acyl-carrier protein]. (3R)-3-Hydroxydodecanoyl-[acyl-carrier protein] + NADP+ <=> 3-Oxododecanoyl-[acp] + NADPH + H+ (R04964, EC 1.1.1.100). Catalysed by 3-oxoacyl-[acyl-carrier protein] reductase: SerAS9_0087, SerAS9_0559, SerAS9_0826, SerAS9_1851, SerAS9_4279, SerAS9_3921, SerAS9_4541.
19. (3R)-3-Hydroxydodecanoyl-[acyl-carrier protein] <=> trans-Dodec-2-enoyl-[acp]. (3R)-3-Hydroxydodecanoyl-[acyl-carrier protein] <=> trans-Dodec-2-enoyl-[acp] + H2O (R04965, EC 4.2.1.59). Catalysed by 3-hydroxyacyl-[acyl-carrier protein] dehydratase / trans-2-decenoyl-[acyl-carrier protein] isomerase: SerAS9_1723; 3-hydroxyacyl-[acyl-carrier-protein] dehydratase: SerAS9_2362, SerAS9_3968.
20. trans-Dodec-2-enoyl-[acp] <=> Dodecanoyl-[acyl-carrier protein]. Dodecanoyl-[acyl-carrier protein] + NAD+ <=> trans-Dodec-2-enoyl-[acp] + NADH + H+ (R04724, EC 1.3.1.9). Catalysed by enoyl-[acyl-carrier protein] reductase / trans-2-enoyl-CoA reductase (NAD+): SerAS9_1905.
21. Dodecanoyl-[acyl-carrier protein] + Malonyl-[acyl-carrier protein] => 3-Oxotetradecanoyl-[acp]. Dodecanoyl-[acyl-carrier protein] + Malonyl-[acyl-carrier protein] <=> 3-Oxotetradecanoyl-[acp] + CO2 + Acyl-carrier protein (R04726, EC 2.3.1.179, 2.3.1.41). Catalysed by 3-oxoacyl-[acyl-carrier-protein] synthase I: SerAS9_0824, SerAS9_3559; 3-oxoacyl-[acyl-carrier-protein] synthase II: SerAS9_0827, SerAS9_1853, SerAS9_4046, SerAS9_1721.
22. 3-Oxotetradecanoyl-[acp] <=> (3R)-3-Hydroxytetradecanoyl-[acyl-carrier protein]. (3R)-3-Hydroxytetradecanoyl-[acyl-carrier protein] + NADP+ <=> 3-Oxotetradecanoyl-[acp] + NADPH + H+ (R04566, EC 1.1.1.100). Catalysed by 3-oxoacyl-[acyl-carrier protein] reductase: SerAS9_0087, SerAS9_0559, SerAS9_0826, SerAS9_1851, SerAS9_4279, SerAS9_3921, SerAS9_4541.
23. (3R)-3-Hydroxytetradecanoyl-[acyl-carrier protein] <=> trans-Tetradec-2-enoyl-[acp]. (3R)-3-Hydroxytetradecanoyl-[acyl-carrier protein] <=> trans-Tetradec-2-enoyl-[acp] + H2O (R04568, EC 4.2.1.59). Catalysed by 3-hydroxyacyl-[acyl-carrier protein] dehydratase / trans-2-decenoyl-[acyl-carrier protein] isomerase: SerAS9_1723; 3-hydroxyacyl-[acyl-carrier-protein] dehydratase: SerAS9_2362, SerAS9_3968.
24. trans-Tetradec-2-enoyl-[acp] <=> Tetradecanoyl-[acp]. Tetradecanoyl-[acp] + NAD+ <=> trans-Tetradec-2-enoyl-[acp] + NADH + H+ (R04966, EC 1.3.1.9). Catalysed by enoyl-[acyl-carrier protein] reductase / trans-2-enoyl-CoA reductase (NAD+): SerAS9_1905.
25. Tetradecanoyl-[acp] + Malonyl-[acyl-carrier protein] => 3-Oxohexadecanoyl-[acp]. Tetradecanoyl-[acp] + Malonyl-[acyl-carrier protein] <=> 3-Oxohexadecanoyl-[acp] + CO2 + Acyl-carrier protein (R04968, EC 2.3.1.179, 2.3.1.41). Catalysed by 3-oxoacyl-[acyl-carrier-protein] synthase I: SerAS9_0824, SerAS9_3559; 3-oxoacyl-[acyl-carrier-protein] synthase II: SerAS9_0827, SerAS9_1853, SerAS9_4046, SerAS9_1721.
26. 3-Oxohexadecanoyl-[acp] <=> (3R)-3-Hydroxypalmitoyl-[acyl-carrier protein]. (3R)-3-Hydroxypalmitoyl-[acyl-carrier protein] + NADP+ <=> 3-Oxohexadecanoyl-[acp] + NADPH + H+ (R04543, EC 1.1.1.100). Catalysed by 3-oxoacyl-[acyl-carrier protein] reductase: SerAS9_0087, SerAS9_0559, SerAS9_0826, SerAS9_1851, SerAS9_4279, SerAS9_3921, SerAS9_4541.
27. (3R)-3-Hydroxypalmitoyl-[acyl-carrier protein] <=> trans-Hexadec-2-enoyl-[acp]. (3R)-3-Hydroxypalmitoyl-[acyl-carrier protein] <=> trans-Hexadec-2-enoyl-[acp] + H2O (R04544, EC 4.2.1.59). Catalysed by 3-hydroxyacyl-[acyl-carrier protein] dehydratase / trans-2-decenoyl-[acyl-carrier protein] isomerase: SerAS9_1723; 3-hydroxyacyl-[acyl-carrier-protein] dehydratase: SerAS9_2362, SerAS9_3968.
28. trans-Hexadec-2-enoyl-[acp] <=> Hexadecanoyl-[acp]. Hexadecanoyl-[acp] + NAD+ <=> trans-Hexadec-2-enoyl-[acp] + NADH + H+ (R04969, EC 1.3.1.9). Catalysed by enoyl-[acyl-carrier protein] reductase / trans-2-enoyl-CoA reductase (NAD+): SerAS9_1905.

[Reaction sequence 2 (genes listed for only part of it)]
1. Acetyl-CoA <=> Malonyl-CoA. ATP + Acetyl-CoA + HCO3- <=> ADP + Orthophosphate + Malonyl-CoA (R00742, EC 6.4.1.2). Catalysed by acetyl-CoA carboxylase, biotin carboxylase subunit: SerAS9_4522; acetyl-CoA carboxylase carboxyl transferase subunit alpha: SerAS9_3963; acetyl-CoA carboxylase carboxyl transferase subunit beta: SerAS9_3530; acetyl-CoA carboxylase biotin carboxyl carrier protein: SerAS9_4521.
2. Malonyl-CoA => Malonyl-[acyl-carrier protein]. Malonyl-CoA + Acyl-carrier protein <=> CoA + Malonyl-[acyl-carrier protein] (R01626, EC 2.3.1.39). Catalysed by [acyl-carrier-protein] S-malonyltransferase: SerAS9_1850.
3. From the substrate of step 1: Acetyl-CoA => Acetyl-[acyl-carrier protein]. Reaction R01624. No gene is listed for this step.
4. Acetyl-[acyl-carrier protein] + Malonyl-[acyl-carrier protein] => Acetoacetyl-[acp]. Reaction R04355 (SerAS9_0824, SerAS9_3559, SerAS9_0827, SerAS9_1853, SerAS9_4046, SerAS9_1721), as in step 1 of reaction sequence 1.
- Alternative to steps 3-4: Acetyl-CoA + Malonyl-[acyl-carrier protein] => Acetoacetyl-[acp]. Acetyl-CoA + Malonyl-[acyl-carrier protein] <=> Acetoacetyl-[acp] + CoA + CO2 (R10707, EC 2.3.1.180). Catalysed by 3-oxoacyl-[acyl-carrier-protein] synthase III: SerAS9_1849, SerAS9_2961; acetoacetyl-[acyl-carrier protein] synthase: SerAS9_1135.

[Further reactions]
- Hexadecanoic acid => Palmitoyl-CoA. ATP + Hexadecanoic acid + CoA <=> AMP + Palmitoyl-CoA + Diphosphate (R01280, EC 6.2.1.3). Catalysed by long-chain-fatty-acid---CoA ligase: SerAS9_0681, SerAS9_2852.
- Acyl-[acyl-carrier protein] + Malonyl-[acyl-carrier protein] => 3-Oxoacyl-[acyl-carrier protein]. Acyl-[acyl-carrier protein] + Malonyl-[acyl-carrier protein] <=> 3-Oxoacyl-[acyl-carrier protein] + CO2 + Acyl-carrier protein (R02768, EC 2.3.1.179, 2.3.1.41). Catalysed by 3-oxoacyl-[acyl-carrier-protein] synthase I: SerAS9_0824, SerAS9_3559; 3-oxoacyl-[acyl-carrier-protein] synthase II: SerAS9_0827, SerAS9_1853, SerAS9_4046, SerAS9_1721.
- 3-Oxoacyl-[acyl-carrier protein] <=> (3R)-3-Hydroxyacyl-[acyl-carrier protein]. (3R)-3-Hydroxyacyl-[acyl-carrier protein] + NADP+ <=> 3-Oxoacyl-[acyl-carrier protein] + NADPH + H+ (R02767, EC 1.1.1.100). Catalysed by 3-oxoacyl-[acyl-carrier protein] reductase: SerAS9_0087, SerAS9_0559, SerAS9_0826, SerAS9_1851, SerAS9_4279, SerAS9_3921, SerAS9_4541.
- (3R)-3-Hydroxyacyl-[acyl-carrier protein] <=> trans-2,3-Dehydroacyl-[acyl-carrier protein]. (3R)-3-Hydroxyacyl-[acyl-carrier protein] <=> trans-2,3-Dehydroacyl-[acyl-carrier protein] + H2O (R10208, EC 4.2.1.59). Catalysed by 3-hydroxyacyl-[acyl-carrier protein] dehydratase / trans-2-decenoyl-[acyl-carrier protein] isomerase: SerAS9_1723; 3-hydroxyacyl-[acyl-carrier-protein] dehydratase: SerAS9_2362, SerAS9_3968.
- trans-2,3-Dehydroacyl-[acyl-carrier protein] <=> Acyl-[acyl-carrier protein]. Acyl-[acyl-carrier protein] + NAD+ <=> trans-2,3-Dehydroacyl-[acyl-carrier protein] + NADH + H+ (R01403, EC 1.3.1.9). Catalysed by enoyl-[acyl-carrier protein] reductase / trans-2-enoyl-CoA reductase (NAD+): SerAS9_1905.
- Hexadecanoyl-[acp] + Malonyl-[acyl-carrier protein] => 3-Oxostearoyl-[acp]. Hexadecanoyl-[acp] + Malonyl-[acyl-carrier protein] <=> 3-Oxostearoyl-[acp] + Acyl-carrier protein + CO2 (R07762, EC 2.3.1.179, 2.3.1.41). Catalysed by 3-oxoacyl-[acyl-carrier-protein] synthase I: SerAS9_0824, SerAS9_3559; 3-oxoacyl-[acyl-carrier-protein] synthase II: SerAS9_0827, SerAS9_1853, SerAS9_4046, SerAS9_1721.
- 3-Oxostearoyl-[acp] <=> (3R)-3-Hydroxyoctadecanoyl-[acyl-carrier protein]. 3-Oxostearoyl-[acp] + NADPH + H+ <=> (3R)-3-Hydroxyoctadecanoyl-[acyl-carrier protein] + NADP+ (R07763, EC 1.1.1.100). Catalysed by 3-oxoacyl-[acyl-carrier protein] reductase: SerAS9_0087, SerAS9_0559, SerAS9_0826, SerAS9_1851, SerAS9_4279, SerAS9_3921, SerAS9_4541.
- (3R)-3-Hydroxyoctadecanoyl-[acyl-carrier protein] <=> (2E)-Octadecenoyl-[acp]. (3R)-3-Hydroxyoctadecanoyl-[acyl-carrier protein] <=> (2E)-Octadecenoyl-[acp] + H2O (R07764, EC 2.3.1.-, 4.2.1.-). Catalysed by 3-hydroxyacyl-[acyl-carrier-protein] dehydratase: SerAS9_2362, SerAS9_3968.
- trans-Dec-2-enoyl-[acp] <=> cis-Dec-3-enoyl-[acp] (R07639, EC 5.3.3.14). Catalysed by 3-hydroxyacyl-[acyl-carrier protein] dehydratase / trans-2-decenoyl-[acyl-carrier protein] isomerase: SerAS9_1723.
- Long-chain fatty acid => Long-chain acyl-CoA. ATP + Long-chain fatty acid + CoA <=> AMP + Diphosphate + Long-chain acyl-CoA (R00390, EC 6.2.1.3). Catalysed by long-chain-fatty-acid---CoA ligase: SerAS9_0681, SerAS9_2852.

[Other genes on the map]
- SerAS9_0814: putative acyl carrier protein [K02078]
- SerAS9_0815: phosphopantetheine-binding protein [K02078]
- SerAS9_1852: Acyl carrier protein [K02078]
- SerAS9_4045: phosphopantetheine-binding protein [K02078]

The pathway described above: Fatty acid biosynthesis - Serratia plymuthica AS9
KEGG pathway srr00061
Class: Metabolism > Lipid metabolism

[Modules complete in this genome]
- beta-Oxidation, acyl-CoA synthesis (M00086)
- Fatty acid biosynthesis, initiation (M00082)
- Fatty acid biosynthesis, elongation (M00083)
